EIF5A hypusination in Columbina picui

Class: Protein modification. Proteins placed by automatic annotation (unreviewed entries).

Member: deoxyhypusine monooxygenase (EC 1.14.99.29). Genes: Dohh (COLPIC_R02721, A0A7K4SFF8)
  [eIF5A protein]-deoxyhypusine + AH2 + O2 = [eIF5A protein]-hypusine + A + H2O [RHEA:14101]
